Translation factors in Mameliella alba KU6B

Genome GCF_011405015.1 (Alphaproteobacteria); 10 of 21 orthologous groups present.

- TufA, Translation elongation factor EF-Tu, a GTPase (COG0050): KU6B_RS01540 (WP_043137414.1, 391 aa)
- Pth, Peptidyl-tRNA hydrolase (COG0193; EC 3.1.1.29): KU6B_RS06275 (WP_172429294.1, 231 aa)
  an N-acyl-L-alpha-aminoacyl-tRNA + H2O = an N-acyl-L-amino acid + a tRNA + H(+)
- PrfA, Protein chain release factor RF1 (COG0216): KU6B_RS10865 (WP_043143755.1, 349 aa)
- Efp, Translation elongation factor P (EF-P)/translation initiation factor 5A (eIF-5A) (COG0231): KU6B_RS07345 (WP_043146278.1, 187 aa)
- Tsf, Translation elongation factor EF-Ts (COG0264): KU6B_RS13135 (WP_172429982.1, 291 aa)
- InfC, Translation initiation factor IF-3 (COG0290): KU6B_RS11620 (WP_043145367.1, 181 aa)
- FusA, Translation elongation factor EF-G, a GTPase (COG0480): KU6B_RS01715 (WP_043137416.1, 705 aa)
- InfB, Translation initiation factor IF-2, a GTPase (COG0532): KU6B_RS25180 (WP_043140525.1, 832 aa)
- PrfB, Protein chain release factor PrfB (COG1186): KU6B_RS00380 (WP_088670086.1, 140 aa), KU6B_RS12585 (WP_043138724.1, 374 aa), KU6B_RS25295 (WP_172431204.1, 202 aa)
- PrfC, Peptide chain release factor RF-3 (COG4108): KU6B_RS14535 (WP_043139640.1, 537 aa)
Not found in this genome: SUI1 (COG0023), InfA (COG0361), SUI2 (COG1093), GCD2 (COG1184), eRF1 (COG1503), GCD7 (COG1601), TIF6 (COG1976), EFB1 (COG2092), SelB (COG3276), TEF1 (COG5256), GCD11 (COG5257)
